EMBL GEMs Gordonia bronchialis DSM 43247: Central Metabolism
Organism: Gordonia bronchialis DSM 43247
3 reactions and 6 genes.
The model file names no subsystems; reactions are grouped by the subsystem or pathway that their identifiers have in BiGG, VMH, KEGG or MetaCyc, so a group may be only a fragment of its pathway.

1. Inositol 2-dehydrogenase (INS2D), EC 1.1.1.18
   Myo-Inositol + NAD+ -> H+ + NADH + 2-Inosose  (cytosol)
   Genes: WP_012833793.1 or WP_012835311.1 or WP_012836229.1

2. 3-oxoacid CoA-transferase (Succinyl-CoA: acetoacetate) (OCOAT1), EC 2.8.3.5
   Acetoacetate + Succinyl-CoA -> Acetoacetyl-CoA + Succinate  (cytosol)
   Genes: WP_012835823.1 and WP_012835824.1

3. Pyruvate,phosphate dikinase. (PPDK), EC 2.7.9.1
   ATP + Phosphate + Pyruvate -> AMP + H+ + Phosphoenolpyruvate + Diphosphate  (cytosol)
   Genes: WP_083775501.1

Genes: WP_012833793.1, WP_012835311.1, WP_012836229.1, WP_012835823.1, WP_012835824.1, WP_083775501.1